heme b biosynthesis I (aerobic)

Organism: Oryza glaberrima
Source: OglaberrimaCyc enzyme list, placed on PMN pathways by enzyme name (computationally predicted pathway/genome database)

Reactions in order:
1. uroporphyrinogen-III + 4 H+ => coproporphyrinogen III + 4 CO2 (EC 4.1.1.37; UROGENDECARBOX-RXN)
   enzyme: uroporphyrinogen decarboxylase, encoded by ORGLA03G0158900, ORGLA01G0186500
2. coproporphyrinogen III + dioxygen + 2 H+ => protoporphyrinogen IX + 2 CO2 + 2 H2O (EC 1.3.3.3; RXN0-1461)
   enzyme: coproporphyrinogen III oxidase, encoded by ORGLA04G0219800
3. protoporphyrinogen IX + 3 dioxygen => protoporphyrin IX + 3 hydrogen peroxide (EC 1.3.3.4; PROTOPORGENOXI-RXN)
   enzyme: protoporphyrinogen oxidase, encoded by ORGLA01G0100900, ORGLA04G0140200, ORGLA12G0075400, ORGLA08G0194200
4. protoporphyrin IX + Fe2+ => protoheme + 2 H+ (EC 4.98.1.1; PROTOHEMEFERROCHELAT-RXN; location: periplasm (sensu Gram-negative Bacteria), cytosol)
   enzyme: ferrochelatase, encoded by ORGLA09G0033600, ORGLA05G0114600

Genes (9): ORGLA03G0158900, ORGLA01G0186500, ORGLA04G0219800, ORGLA01G0100900, ORGLA04G0140200, ORGLA12G0075400, ORGLA08G0194200, ORGLA09G0033600, ORGLA05G0114600

Identifier: HEME-BIOSYNTHESIS-II
Pathway class: Heme b Biosynthesis
Part of: superpathay of heme b biosynthesis from glutamate
Linked pathways: heme b -> protoheme + (2E,6E)-farnesyl diphosphate + H2O => ferroheme o + diphosphate; uroporphyrinogen-III -> tetrapyrrole biosynthesis I (from glutamate)
Evidence in the reference record: experimental

Summary (from the reference record of this pathway):
General background: Heme (protoheme, heme b) is an iron-containing prosthetic group found in many essential proteins including cytochromes and heme-containing globins. It is a porphyrin member of the cyclic tetrapyrroles. It is biosynthesized as protoheme, but different derivatives of protoheme can be formed that differ in modifications to the porphyrin ring, including how it is bound to the protein, such as for instance in heme o or heme d. The protoheme biosynthetic pathway shown here for plants is generally found in archae and some bacteria (including ECOLI) [PMID 13680202] [PMID 12177321] [PMID 16093570]. In all these organisms the tetrapyrrole biosynthesis pathway starts with glutamate (see tetrapyrrole biosynthesis I (from glutamate)). Plants biosynthesize heme and compounds derived from heme via glutamate for various biological functions such as photosynthetic and respiratory cytochromes (energy transduction), oxidases (catalase, peroxidase) employed for scavenging reactive oxygen species (ROS), hemoglobin including leghemoglobin (oxygen homeostasis) and cytochrome P450 for the production of specialized (secondary) metabolites [PMID 17416636]. There is a similar pathway for the biosynthesis of heme in E.coli and several other species of bacteria. However, it includes an enzyme, anaerobic coproporphyrinogen III oxidase (EC 1.3.99.22), that can catalyze the transition from coproporphyrinogen III to protoporphyrinogen IX without the need for molecular oxygen. This enzyme is found in many bacteria, but does not appear to be present in archaea or eukarya (the only reference for the enzyme in a eukaryote is in the organism Tetrahymena thermophila, but this finding is based on sequence analysis alone, and has not been verified biochemically) [PMID 12114526]. About the pathway: There are several branchpoints along the way from glutamate to heme that give rise to various other essential, structural related compounds of heme. One branch point at uroporphyrinogen-III leads to biosynthesis of siroheme (see siroheme biosynthesis), a heme-like prosthetic group that is found in only two but indispensable plant enzymes, sulfite and nitrite reductases [PMID 9006913]. A second branch point at protoporphyrin IX leads to biosynthesis of chlorophyll in plants (see 3,8-divinyl-chlorophyllide a biosynthesis I (aerobic, light-dependent)) and bacteriochlorophyll in photosynthetic bacteria. Two enzymes at that branchpoint, i.e. ferrochelatase [PMID 17416636] and Mg-chelatase decide whether protoporphyrin IX is channeled towards Mg-containing chlorophyllides or Fe-containing hemes. The two ferrochelatases (FC1 and FC2) found in Arabidopsis thaliana have been identified and characterized. The difference in expression pattern and localization between the two ferrochelatases has been interpreted as a division of the corresponding function. FC1 has been shown to be co-expressed with the entry enzyme of the tetrapyrrole biosynthesis I (from glutamate), i.e. glutamyl-tRNA reductase (HEMA2) and is involved under normal conditions in heme biosynthesis in non-photosynthetic tissues. However, under oxidative stress, FC1 together with HEMA2 is induced in photosynthetic tissues and contributes to heme supply for defensive hemoproteins such as cytochrome P450's. The other cooperative pair, i.e. FC2 and HEMA1 is involved under normal conditions in heme biosynthesis in photosynthetic tissues [PMID 17416636]. Two more enzymes involved in the heme biosynthesis have been characterized in Arabidopsis thaliana so far. Coproporphyrinogen III oxidase, which forms protoporphyrinogen IX by oxidative decarboxylation and protoporphyrinogen oxidase generating protoporphyrin IX the aforementioned branchpoint compound of the pathway [PMID 8982084].
